Lipoate biosynthesis in Stappia indica PHM037

Genome GCF_009789575.1 (Alphaproteobacteria); 2 of 3 orthologous groups present.

- LipA, Lipoate synthase (COG0320; EC 2.8.1.8): GH266_RS01455 (WP_158192309.1, 327 aa)
- LipB, Lipoate-protein ligase B (COG0321; EC 2.3.1.181): GH266_RS04665 (WP_158192869.1, 236 aa)
Not found in this genome: LplA (COG0095)
